Pentose phosphate pathway in Basilea psittacipulmonis DSM 24701

Class: Carbohydrate degradation. Proteins placed by automatic annotation (unreviewed entries).

Sub-pathway: D-ribose 5-phosphate from D-ribulose 5-phosphate (non-oxidative stage)
Step 1 of 1: ribose-5-phosphate isomerase (EC 5.3.1.6). Genes: rpiA (IX83_05180, A0A077DDU6)
  aldehydo-D-ribose 5-phosphate = D-ribulose 5-phosphate [RHEA:14657]
